Glutathione metabolism in Klebsiella huaxiensis
Subsystem of 2153354.10 (emmamglass/ProbioticsAndWomensHealth), a genome-scale metabolic model of Klebsiella huaxiensis. It holds 13 reactions and 21 genes.
The model file names no subsystems; reactions are grouped by the subsystem or pathway that their identifiers have in BiGG, VMH, KEGG or MetaCyc, so a group may be only a fragment of its pathway.
Gene identifiers with a prefix, such as bph:Bphy_4543, appear to be sequence matches in KEGG and can belong to other species.

1. (5-Glutamyl)-peptide:amino-acid 5-glutamyltransferase, EC 2.3.2.2
   R-S-Glutathione + H2O <-> R-S-Cysteinylglycine + L-Glutamate  (cytosol)
   Genes: bph:Bphy_4543 or klw:DA718_02025

2. Gamma-Glutamylcysteine Synthetase, EC 6.3.2.2
   ATP + L-Glutamate + L-Cysteine -> gamma-Glutamylcysteine + ADP + Phosphate + H+  (cytosol)
   Genes: fre:Franean1_2292 or klw:DA718_06545 or klw:DA718_20690

3. Glutathione Synthase, EC 6.3.2.3
   ATP + Glycine + gamma-Glutamylcysteine -> ADP + Phosphate + GSH + H+  (cytosol)
   Genes: klw:DA718_04450

4. gamma-L-Glutamyl-L-cysteinyl-glycine:spermidine ligase (ADP-forming), EC 6.3.1.8, 6.3.1.9
   Spermidine + ATP + GSH -> Glutathionylspermidine + ADP + Phosphate + H+  (cytosol)
   Genes: orb:IPMB12_02005 or klw:DA718_04280

5. gamma-L-Glutamyl-L-cysteinyl-glycine:spermidine amidase, EC 3.5.1.-, 3.5.1.78
   H2O + Glutathionylspermidine <-> GSH + Spermidine  (cytosol)
   Genes: orb:IPMB12_02005 or klw:DA718_04280

6. GLUTATHIONE PEROXIDASE 6, EC 1.11.1.9
   H2O2 + 2 GSH -> 2 H2O + Oxidized glutathione  (cytosol)
   Genes: klw:DA718_15620 or klw:DA718_11905

7. Glutathione Reductase (Nadph), EC 1.6.4.2, 1.8.1.7
   NADPH + H+ + Oxidized glutathione <-> NADP + 2 GSH  (cytosol)
   Genes: klw:DA718_01555

8. Glutathione:L-Amino-Acid 5-Glutamyltransferase, EC 2.3.2.2
   L-Amino acid + GSH <-> (5-L-Glutamyl)-L-amino acid + Cys-Gly  (cytosol)
   Genes: bph:Bphy_4543 or klw:DA718_02025

9. L-cysteinylglycine dipeptidase, EC 3.4.11.1, 3.4.11.2, 3.4.11.23
   Cys-Gly + H2O <-> Glycine + L-Cysteine  (cytosol)
   Genes: tid:Thein_1728 or byl:A4V09_06095 or klw:DA718_18400 or nco:AAW31_09975 or klw:DA718_25725 or klw:DA718_14900 or klw:DA718_07465 or klw:DA718_22945

10. Cytosol Aminopeptidase, EC 3.4.11.1, 3.4.11.2, 3.4.11.23
   R-S-Cysteinylglycine + H2O <-> Glycine + R-S-Alanine  (cytosol)
   Genes: tid:Thein_1728 or byl:A4V09_06095 or klw:DA718_18400 or nco:AAW31_09975 or klw:DA718_25725 or klw:DA718_14900 or klw:DA718_07465 or klw:DA718_22945

11. Glutathione Gamma-Glutamylaminopeptidase, EC 2.3.2.2, 3.4.19.13
   H2O + GSH <-> L-Glutamate + Cys-Gly  (cytosol)
   Genes: bph:Bphy_4543 or klw:DA718_02025

12. Isocitrate Dehydrogenase (Nadp+), EC 1.1.1.42
   NADP + Isocitrate -> NADPH + CO2 + 2-Oxoglutarate  (cytosol)
   Genes: klw:DA718_16930

13. S-adenosylmethioninamine:cadaverine 3-aminopropyltransferase, EC 2.5.1.16
   S-Adenosylmethioninamine + Cadaverine <-> Aminopropylcadaverine + H+ + 5-Methylthioadenosine  (cytosol)
   Genes: klw:DA718_23595

Genes: orb:IPMB12_02005, klw:DA718_04280, tid:Thein_1728, byl:A4V09_06095, klw:DA718_18400, nco:AAW31_09975, klw:DA718_25725, klw:DA718_14900, klw:DA718_07465, klw:DA718_22945, fre:Franean1_2292, klw:DA718_06545, klw:DA718_20690, klw:DA718_15620, klw:DA718_11905, klw:DA718_04450, bph:Bphy_4543, klw:DA718_02025, klw:DA718_01555, klw:DA718_16930, klw:DA718_23595